Pathway: Xylene degradation - Granulicella mallensis
KEGG pathway gma00622
Organism: Granulicella mallensis (Prokaryotes > Bacteria > Acidobacteriota > Granulicella)
Derived from the reference map by orthology, which does not show that the pathway is active here.
Class: Metabolism > Xenobiotics biodegradation and metabolism

## Reactions
* 4-Methylcatechol => 2-Hydroxy-5-methyl-cis,cis-muconic semialdehyde. 4-Methylcatechol + Oxygen <=> 2-Hydroxy-5-methyl-cis,cis-muconic semialdehyde (R05295, EC 1.13.11.2). Catalysed by catechol 2,3-dioxygenase: AciX8_0797.
* 2,3-Dihydroxytoluene => 2-Hydroxy-6-keto-2,4-heptadienoate. 2,3-Dihydroxytoluene + Oxygen <=> 2-Hydroxy-6-keto-2,4-heptadienoate (R04089, EC 1.13.11.2). Catalysed by catechol 2,3-dioxygenase: AciX8_0797.

## Compounds on the reference map, across all species
Pyruvate; Acetyl-CoA; Acetaldehyde; Propanoyl-CoA; Propanal; 2-Hydroxy-2,4-pentadienoate; Toluate; 2,3-Dihydroxytoluene; 4-Hydroxy-2-oxopentanoate; 2-Hydroxy-6-keto-2,4-heptadienoate; p-Cymene; p-Cumic alcohol; 4-Isopropylbenzaldehyde; p-Cumate; cis-2,3-Dihydroxy-2,3-dihydro-p-cumate; 2,3-Dihydroxy-p-cumate; 2-Hydroxy-3-carboxy-6-oxo-7-methylocta-2,4-dienoate; 2-Hydroxy-6-oxo-7-methylocta-2,4-dienoate; 1,6-Dihydroxy-5-methylcyclohexa-2,4-dienecarboxylate; cis-1,2-Dihydroxy-4-methylcyclohexa-3,5-diene-1-carboxylate; 4-Methylcatechol; 1,2-Dihydroxy-6-methylcyclohexa-3,5-dienecarboxylate; p-Xylene; 4-Methylbenzyl alcohol; p-Tolualdehyde; 2-Hydroxy-5-methyl-cis,cis-muconic semialdehyde; 4-Hydroxy-2-oxohexanoic acid; m-Xylene; 3-Methylbenzaldehyde; m-Methylbenzoate; o-Xylene; 2-Methylbenzyl alcohol; 2-Methylbenzaldehyde; o-Toluate; 3-Methylbenzyl alcohol; 2-Hydroxy-5-methyl-cis,cis-muconate; 2-Oxo-5-methyl-cis-muconate; 2-Hydroxy-cis-hex-2,4-dienoate

## Related pathways
* Glycolysis / Gluconeogenesis; Citrate cycle (TCA cycle); Toluene degradation; Propanoate metabolism
